Organism: Actinidia chinensis
Source: MapMan bin assignment (PLAZA 5.0)

Regulatory (1):
Actinidia35047

Biogenesis GTPase (1):
Actinidia09314

MapMan bin: Protein biosynthesis > organelle machinery > mitochondrial ribosome > mitochondrial ribosome-associated proteins
Identifier: 17.7.1.3
Parent bin: Protein biosynthesis > organelle machinery > mitochondrial ribosome
Child terms with annotated genes: Protein biosynthesis > organelle machinery > mitochondrial ribosome > mitochondrial ribosome-associated proteins > regulatory protein (PNM1) (1); Protein biosynthesis > organelle machinery > mitochondrial ribosome > mitochondrial ribosome-associated proteins > ribosome biogenesis GTPase (SIN2) (1)
